Molybdopterin biosynthesis in Gemmatimonas aurantiaca T-27

Genome GCF_000010305.1 (Other_Bacteria); 10 of 12 orthologous groups present.

- ModA, ABC-type molybdate transport system, periplasmic component (COG0725): GAU_RS14785 (WP_015894695.1, 276 aa)
- ModB, ABC-type molybdate transport system, permease component (COG4149): GAU_RS14790 (WP_015894696.1, 231 aa)
- MoaA, GTP 3',8-cyclase MoaA (COG2896; EC 4.1.99.22): GAU_RS08570 (WP_012683160.1, 323 aa)
- MoaC, Molybdenum cofactor biosynthesis enzyme MoaC (COG0315; EC 4.6.1.17): GAU_RS11465 (WP_012683715.1, 163 aa)
- MoaE, Molybdopterin synthase catalytic subunit MoaE (COG0314; EC 2.8.1.12): GAU_RS08575 (WP_012683161.1, 165 aa)
- MoaD, Molybdopterin synthase sulfur carrier subunit MoaD (COG1977; EC 2.8.1.12): GAU_RS08580 (WP_012683162.1, 80 aa)
- MobA, Molybdopterin-guanine dinucleotide biosynthesis protein A (COG0746; EC 2.7.7.77): GAU_RS12300 (WP_015894199.1, 199 aa)
- ThiF, Molybdopterin biosynthesis adenylyltransferase (COG0476; EC 2.7.7.80): GAU_RS18615 (WP_015895456.1, 393 aa)
- MoeA, Molybdopterin Mo-transferase (COG0303; EC 2.10.1.1): GAU_RS22265 (WP_052574423.1, 435 aa)
- MoaB, Molybdopterin adenylyltransferase MoaB/MogA (COG0521; EC 2.7.7.75): GAU_RS01190 (WP_012681722.1, 175 aa)
Not found in this genome: ModC (COG4148), MobB (COG1763)
